Organism: Juglans regia

Inferred computationally, by protein orthology, from the curated rice pathway; names of forms and residue numbers follow that pathway's proteins.

Steps (the source gives no order):

Step 1. Expression of CINV1
Outputs: Homologues of CINV1
Compartment: cytosol
Where:
  Homologues of CINV1 = any of Jr15_08000, LOC108981618, LOC108981610

Step 2. Expression of DGL1
Outputs: Homologues of DGL1
Compartment: nucleoplasm
Where:
  Homologues of DGL1 = any of Jr13_06940, Jr13_06950

Step 3. Expression of GLU3
Outputs: Homologues of GLU3
Compartment: plasma membrane
Where:
  Homologues of GLU3 = any of LOC109007151, Jr01_31190, Jr01_31160

Step 4. Expression of GNA1
Outputs: Homologues of glucosamine 6-phosphate N-acetyltransferase (LOC_Os09g31310.1)
Compartment: cytosol
Where:
  Homologues of glucosamine 6-phosphate N-acetyltransferase (LOC_Os09g31310.1) = any of LOC108985702, LOC108979803

Step 5. Expression of MOGS
Outputs: Homologues of MOGS
Compartment: endoplasmic reticulum membrane
Where:
  Homologues of MOGS = any of Jr13_12870, Jr13_12850, LOC109003148, Jr13_12890, Jr13_12880, Jr13_12840, Jr13_12860

Step 6. Expression of SHB
Outputs: Homologues of SHB
Compartment: nucleoplasm
Where:
  Homologues of SHB = any of Jr04_18720, Jr04_18710

Step 7. Expression of SPR1
Outputs: Homologues of SPR1
Compartment: mitochondrion
Where:
  Homologues of SPR1 = any of LOC108979953, Jr12_07710, Jr12_07690, Jr12_07700

Step 8. Expression of TOP1
Outputs: Homologues of TOP1
Compartment: nucleoplasm
Where:
  Homologues of TOP1 = any of LOC108984736, LOC108994140

Step 9. Expression of ORC3
Outputs: LOC109003798
Compartment: nucleoplasm

Step 10. Proteosomal degradation of IAA13
Inputs: Homologues of OsIAA11
Compartment: nucleoplasm
Where:
  Homologues of OsIAA11 = any of LOC108983530, LOC108986919, LOC108989495, LOC108995220, LOC118349236, LOC108996029, Jr10_23740, Jr10_23750

Step 11. Expression of LBD1-8
Outputs: Homologues of LBD1-8
Compartment: nucleoplasm
Positive regulators: LOC109022187
Where:
  Homologues of LBD1-8 = any of LOC109004705, LOC108996869, Jr12_25020, LOC108991799

Step 12. Binding of IAA13 to ARF19
Inputs: LOC109022187 + Homologues of OsIAA11
Outputs: ARF19:IAA13
Compartment: nucleoplasm
Inhibitors (-): IAA
Where:
  ARF19:IAA13 = complex of LOC109022187, Homologues of OsIAA11
  IAA = indole-3-acetic acid

Participating genes (39): Jr01_31160, Jr01_31190, Jr04_18710, Jr04_18720, Jr10_23740, Jr10_23750, Jr12_07690, Jr12_07700, Jr12_07710, Jr12_25020, Jr13_06940, Jr13_06950, Jr13_12840, Jr13_12850, Jr13_12860, Jr13_12870, Jr13_12880, Jr13_12890, Jr15_08000, LOC108979803, LOC108979953, LOC108981610, LOC108981618, LOC108983530, LOC108984736, LOC108985702, LOC108986919, LOC108989495, LOC108991799, LOC108994140, LOC108995220, LOC108996029, LOC108996869, LOC109003148, LOC109003798, LOC109004705, LOC109007151, LOC109022187, LOC118349236

Name of the pathway: Primary root development
Plant Reactome R-JRE-9030654; GO: primary root development (GO:0080022)

Part of: Root structure development